Peptidoglycan biosynthesis in Mastigocoleus testarum BC008

Class: Cell wall biogenesis. Proteins placed by automatic annotation (unreviewed entries).

Member: D-alanine--D-alanine ligase (EC 6.3.2.4). Genes: ddl (BC008_14650, A0A0V7ZHP5)
  2 D-alanine + ATP = D-alanyl-D-alanine + ADP + phosphate + H(+) [RHEA:11224]
Member: UDP-N-acetylmuramate dehydrogenase (EC 1.3.1.98). Genes: murB (BC008_38670, A0A0V7ZE74)
  UDP-N-acetyl-alpha-D-muramate + NADP(+) = UDP-N-acetyl-3-O-(1-carboxyvinyl)-alpha-D-glucosamine + NADPH + H(+) [RHEA:12248]
Member: glutamate racemase (EC 5.1.1.3). Genes: murI (BC008_18905, A0A0V7ZKA8)
  L-glutamate = D-glutamate [RHEA:12813]
Member: UDP-N-acetylmuramoyl-L-alanine--D-glutamate ligase (EC 6.3.2.9). Genes: murD (BC008_25845, A0A0V7ZP93)
  UDP-N-acetyl-alpha-D-muramoyl-L-alanine + D-glutamate + ATP = UDP-N-acetyl-alpha-D-muramoyl-L-alanyl-D-glutamate + ADP + phosphate + H(+) [RHEA:16429]
Member: UDP-N-acetylglucosamine 1-carboxyvinyltransferase (EC 2.5.1.7). Genes: murA (BC008_16585, A0A0V7ZI65)
  phosphoenolpyruvate + UDP-N-acetyl-alpha-D-glucosamine = UDP-N-acetyl-3-O-(1-carboxyvinyl)-alpha-D-glucosamine + phosphate [RHEA:18681]
Member: UDP-N-acetylmuramate--L-alanine ligase (EC 6.3.2.8). Genes: murC (BC008_38675, A0A0V7ZE05)
  UDP-N-acetyl-alpha-D-muramate + L-alanine + ATP = UDP-N-acetyl-alpha-D-muramoyl-L-alanine + ADP + phosphate + H(+) [RHEA:23372]
Member: UDP-N-acetylmuramoyl-L-alanyl-D-glutamate--2,6-diaminopimelate ligase (EC 6.3.2.13). Genes: murE (BC008_17765, A0A0V7ZJ97)
  UDP-N-acetyl-alpha-D-muramoyl-L-alanyl-D-glutamate + meso-2,6-diaminopimelate + ATP = UDP-N-acetyl-alpha-D-muramoyl-L-alanyl-gamma-D-glutamyl-meso-2,6-diaminopimelate + ADP + phosphate + H(+) [RHEA:23676]
Member: peptidoglycan glycosyltransferase (EC 2.4.99.28). Genes: rodA (BC008_34830, A0A0V7ZWV9)
  [GlcNAc-(1->4)-Mur2Ac(oyl-L-Ala-gamma-D-Glu-L-Lys-D-Ala-D-Ala)](n)-di-trans,octa-cis-undecaprenyl diphosphate + beta-D-GlcNAc-(1->4)-Mur2Ac(oyl-L-Ala-gamma-D-Glu-L-Lys-D-Ala-D-Ala)-di-trans,octa-cis-undecaprenyl diphosphate = [GlcNAc-(1->4)-Mur2Ac(oyl-L-Ala-gamma-D-Glu-L-Lys-D-Ala-D-Ala)](n+1)-di-trans,octa-cis-undecaprenyl diphosphate + di-trans,octa-cis-undecaprenyl diphosphate + H(+) [RHEA:23708]
Member: UDP-N-acetylmuramoyl-tripeptide--D-alanyl-D-alanine ligase (EC 6.3.2.10). Genes: murF (BC008_03220, A0A0V7ZGW3)
  D-alanyl-D-alanine + UDP-N-acetyl-alpha-D-muramoyl-L-alanyl-gamma-D-glutamyl-meso-2,6-diaminopimelate + ATP = UDP-N-acetyl-alpha-D-muramoyl-L-alanyl-gamma-D-glutamyl-meso-2,6-diaminopimeloyl-D-alanyl-D-alanine + ADP + phosphate + H(+) [RHEA:28374]
Member: phospho-N-acetylmuramoyl-pentapeptide-transferase (EC 2.7.8.13). Genes: mraY (BC008_42555, A0A0V7ZPX1)
  UDP-N-acetyl-alpha-D-muramoyl-L-alanyl-gamma-D-glutamyl-meso-2,6-diaminopimeloyl-D-alanyl-D-alanine + di-trans,octa-cis-undecaprenyl phosphate = di-trans,octa-cis-undecaprenyl diphospho-N-acetyl-alpha-D-muramoyl-L-alanyl-D-glutamyl-meso-2,6-diaminopimeloyl-D-alanyl-D-alanine + UMP [RHEA:28386]
Member: undecaprenyldiphospho-muramoylpentapeptide beta-N-acetylglucosaminyltransferase (EC 2.4.1.227). Genes: murG (BC008_07820, A0A0V7ZCA5)
  di-trans,octa-cis-undecaprenyl diphospho-N-acetyl-alpha-D-muramoyl-L-alanyl-D-glutamyl-meso-2,6-diaminopimeloyl-D-alanyl-D-alanine + UDP-N-acetyl-alpha-D-glucosamine = di-trans,octa-cis-undecaprenyl diphospho-[N-acetyl-alpha-D-glucosaminyl-(1->4)]-N-acetyl-alpha-D-muramoyl-L-alanyl-D-glutamyl-meso-2,6-diaminopimeloyl-D-alanyl-D-alanine + UDP + H(+) [RHEA:31227]
Member: lipid II isoglutaminyl synthase (glutamine-hydrolyzing) (EC 6.3.5.13); glutaminase (EC 3.5.1.2). Genes: gatD (BC008_27330, A0A0V8A0T0)
  beta-D-GlcNAc-(1->4)-Mur2Ac(oyl-L-Ala-gamma-D-Glu-L-Lys-D-Ala-D-Ala)-di-trans,octa-cis-undecaprenyl diphosphate + L-glutamine + ATP + H2O = beta-D-GlcNAc-(1->4)-Mur2Ac(oyl-L-Ala-D-isoglutaminyl-L-Lys-D-Ala-D-Ala)-di-trans,octa-cis-undecaprenyl diphosphate + L-glutamate + ADP + phosphate + H(+) [RHEA:57928]
  L-glutamine + H2O = L-glutamate + NH4(+) [RHEA:15889]
Member: lipid II isoglutaminyl synthase (glutamine-hydrolyzing) (EC 6.3.5.13). Genes: murT (BC008_27315, A0A0V7ZR81)
  beta-D-GlcNAc-(1->4)-Mur2Ac(oyl-L-Ala-gamma-D-Glu-L-Lys-D-Ala-D-Ala)-di-trans,octa-cis-undecaprenyl diphosphate + L-glutamine + ATP + H2O = beta-D-GlcNAc-(1->4)-Mur2Ac(oyl-L-Ala-D-isoglutaminyl-L-Lys-D-Ala-D-Ala)-di-trans,octa-cis-undecaprenyl diphosphate + L-glutamate + ADP + phosphate + H(+) [RHEA:57928]
  beta-D-GlcNAc-(1->4)-Mur2Ac(oyl-L-Ala-gamma-D-Glu-L-Lys-D-Ala-D-Ala)-di-trans,octa-cis-undecaprenyl diphosphate + ATP = beta-D-GlcNAc-(1->4)-Mur2Ac(oyl-L-Ala-gamma-D-O-P-Glu-L-Lys-D-Ala-D-Ala)-di-trans,octa-cis-undecaprenyl diphosphate + ADP [RHEA:59488]
  beta-D-GlcNAc-(1->4)-Mur2Ac(oyl-L-Ala-gamma-D-O-P-Glu-L-Lys-D-Ala-D-Ala)-di-trans,octa-cis-undecaprenyl diphosphate + NH4(+) = beta-D-GlcNAc-(1->4)-Mur2Ac(oyl-L-Ala-D-isoglutaminyl-L-Lys-D-Ala-D-Ala)-di-trans,octa-cis-undecaprenyl diphosphate + phosphate + H(+) [RHEA:57932]
Other members. Genes: murJ (BC008_18095, A0A0V7ZJ48), BC008_19370 (A0A0V7ZKV5), BC008_24175 (A0A0V7ZLS0), murJ (BC008_22570, A0A0V7ZM71)
